Molybdopterin biosynthesis in Ooceraea biroi

Class: Cofactor biosynthesis. Proteins placed by automatic annotation (unreviewed entries).

Member: molybdopterin synthase (EC 2.8.1.12). Genes: Mocs2 (X777_07792, A0A026X236)
  2 [molybdopterin-synthase sulfur-carrier protein]-C-terminal-Gly-aminoethanethioate + cyclic pyranopterin phosphate + H2O = molybdopterin + 2 [molybdopterin-synthase sulfur-carrier protein]-C-terminal Gly-Gly + 2 H(+) [RHEA:26333]
Member: cyclic pyranopterin monophosphate synthase (EC 4.6.1.17); GTP 3',8-cyclase (EC 4.1.99.22). Genes: X777_15240 (A0A026VVM4)
  (8S)-3',8-cyclo-7,8-dihydroguanosine 5'-triphosphate = cyclic pyranopterin phosphate + diphosphate [RHEA:49580]
  GTP + AH2 + S-adenosyl-L-methionine = (8S)-3',8-cyclo-7,8-dihydroguanosine 5'-triphosphate + 5'-deoxyadenosine + L-methionine + A + H(+) [RHEA:49576]
Other members. Genes: X777_11900 (A0A026W058), X777_07791 (A0A026X034)
